Organism: Dioscorea dumetorum
Source: MapMan bin assignment (PLAZA 5.0)

Genes assigned to this bin (2):
- DDU888G0034
- DDU473G0099

MapMan bin: Vesicle trafficking > endocytic trafficking > ESCRT-mediated sorting > VPS4-VTA1 ESCRT-disassembly complex > regulatory component VTA1
Identifier: 22.4.1.4.2
Parent bin: Vesicle trafficking > endocytic trafficking > ESCRT-mediated sorting > VPS4-VTA1 ESCRT-disassembly complex
